Root structure development

Organism: Brachypodium distachyon
Source: Plant Reactome R-BDI-9640032; GO: root development (GO:0048364)

Inferred computationally, by protein orthology, from the curated rice pathway; names of forms and residue numbers follow that pathway's proteins.

Part of: Vegetative structure development
Child pathways:
- Development of root hair
- Primary root development
- Crown root development
- Lateral root development
- Root elongation

Genes (sub-pathways included) (39): LOC100822026, LOC100822102, LOC100822289, LOC100822490, LOC100822845, LOC100823769, LOC100825990, LOC100827081, LOC100830456, LOC100830593, LOC100830837, LOC100832679, LOC100833103, LOC100833149, LOC100835087, LOC100835563, LOC100835741, LOC100838352, LOC100841717, LOC100842021, LOC100842051, LOC100842738, LOC100843041, LOC100843055, LOC100843567, LOC100843643, LOC100843905, LOC100844126, LOC100844188, LOC100844657, LOC100845371, LOC100845586, LOC100845634, LOC100846224, LOC100846262, LOC100846802, LOC104583784, MPK3, MPK6